lipoate biosynthesis and incorporation (yeast) in Heterosigma akashiwo
Subsystem of 16bestgem Heterosigma akashiwo, a genome-scale metabolic model of Heterosigma akashiwo. It holds 4 reactions and 7 genes.

1. octanoyl:GcvH transferase
   an octanoyl-[acp] + [glycine cleavage system lipoyl-carrier protein]-L-lysine => a [glycine-cleavage complex H protein] N6-octanoyl-L-lysine + a soluble [acyl-carrier protein] + H+  (cytosol)
   Genes: (H_akashiwo_Contig1142_11_1) or (H_akashiwo_Contig564_11_1) or (H_akashiwo_Contig448_13_1) or (H_akashiwo_Contig3_136_1)

2. RXN-14950
   2 S-adenosyl-L-methionine + a [glycine-cleavage complex H protein] N6-octanoyl-L-lysine + 2 a sulfurated + 2 a reduced [2Fe-2S] ferredoxin => a [glycine-cleavage complex H protein] N6-[(R)-lipoyl]-L-lysine + 2 L-methionine + 2 5'-deoxyadenosine + 2 an unsulfurated + 2 an oxidized [2Fe-2S] ferredoxin  (cytosol)
   Genes: (H_akashiwo_Contig327_4_1) or (H_akashiwo_Contig293_11_1) or (H_akashiwo_Contig608_14_1)

3. RXN-14957
   2 S-adenosyl-L-methionine + a [pyruvate dehydrogenase E2 protein] N6-octanoyl-L-lysine + 2 a sulfurated + 2 a reduced [2Fe-2S] ferredoxin => a [pyruvate dehydrogenase E2 protein] N6-lipoyl-L-lysine + 2 L-methionine + 2 5'-deoxyadenosine + 2 an unsulfurated + 2 an oxidized [2Fe-2S] ferredoxin  (cytosol)
   Genes: (H_akashiwo_Contig608_14_1) or (H_akashiwo_Contig293_11_1) or (H_akashiwo_Contig327_4_1)

4. RXN-14959
   2 S-adenosyl-L-methionine + a [2-oxoglutarate-dehydrogenase E2 protein] N6-octanoyl-L-lysine + 2 a sulfurated + 2 a reduced [2Fe-2S] ferredoxin => a [2-oxoglutarate dehydrogenase E2 protein] N6-lipoyl-L-lysine + 2 L-methionine + 2 5'-deoxyadenosine + 2 an unsulfurated + 2 an oxidized [2Fe-2S] ferredoxin  (cytosol)
   Genes: (H_akashiwo_Contig608_14_1) or (H_akashiwo_Contig293_11_1) or (H_akashiwo_Contig327_4_1)